One subsystem of EMBL GEMs Vibrio vulnificus CECT 4999, a genome-scale metabolic model of Vibrio vulnificus CECT 4999: 201 reactions and 10 genes (part 2 of 2).
The model file names no subsystems; reactions are grouped by the subsystem or pathway that their identifiers have in BiGG, VMH, KEGG or MetaCyc, so a group may be only a fragment of its pathway.

101. L-glutamine transport via diffusion (extracellular to periplasm)
   L-Glutamine [extracellular space] <=> L-Glutamine [periplasm]
   Genes: WP_015728110.1 or WP_015728471.1 or WP_039450031.1 or WP_039450285.1

102. L-glutamate transport via diffusion (extracellular to periplasm)
   L-Glutamate [extracellular space] <=> L-Glutamate [periplasm]
   Genes: WP_015728110.1 or WP_015728471.1 or WP_039450031.1 or WP_039450285.1

103. Glyceraldehyde transport via diffusion (extracellular to periplasm)
   D-Glyceraldehyde [extracellular space] <=> D-Glyceraldehyde [periplasm]
   Genes: WP_015728110.1 or WP_015728471.1 or WP_039450031.1 or WP_039450285.1

104. Glycine betaine transport via diffusion (extracellular to periplasm)
   Glycine betaine [extracellular space] <=> Glycine betaine [periplasm]
   Genes: WP_015728110.1 or WP_015728471.1 or WP_039450031.1 or WP_039450285.1

105. Glycerol-2-phosphate transport via diffusion (extracellular to periplasm)
   Glycerol 2-phosphate [extracellular space] <=> Glycerol 2-phosphate [periplasm]
   Genes: WP_015728110.1 or WP_015728471.1 or WP_039450031.1 or WP_039450285.1

106. Glycerol-3-phosphate transport via diffusion (extracellular to periplasm)
   Glycerol 3-phosphate [extracellular space] <=> Glycerol 3-phosphate [periplasm]
   Genes: WP_015728110.1 or WP_015728471.1 or WP_039450031.1 or WP_039450285.1

107. Glycolate transport via diffusion (extracellular to periplasm)
   Glycolate [extracellular space] <=> Glycolate [periplasm]
   Genes: WP_015728110.1 or WP_015728471.1 or WP_039450031.1 or WP_039450285.1

108. Glycerol transport via diffusion (extracellular to periplasm)
   Glycerol [extracellular space] <=> Glycerol [periplasm]
   Genes: WP_015728110.1 or WP_015728471.1 or WP_026050796.1 or WP_039450031.1 or WP_039450285.1 or WP_039451689.1

109. Glycine transport via diffusion (extracellular to periplasm)
   Glycine [extracellular space] <=> Glycine [periplasm]
   Genes: WP_015728110.1 or WP_015728471.1 or WP_039450031.1 or WP_039450285.1

110. GMP transport via diffusion (extracellular to periplasm)
   GMP [extracellular space] <=> GMP [periplasm]
   Genes: WP_015728110.1 or WP_015728471.1 or WP_039450031.1 or WP_039450285.1

111. Guanosine transport via diffusion (extracellular to periplasm)
   Guanosine [extracellular space] <=> Guanosine [periplasm]
   Genes: WP_015728110.1 or WP_015728471.1 or WP_039450031.1 or WP_039450285.1

112. Glutathione transport via diffusion (extracellular to periplasm)
   Reduced glutathione [extracellular space] <=> Reduced glutathione [periplasm]
   Genes: WP_015728110.1 or WP_015728471.1 or WP_039450031.1 or WP_039450285.1

113. Hydrogen peroxide transport via diffusion (external)
   Hydrogen peroxide [extracellular space] <=> Hydrogen peroxide [periplasm]
   Genes: WP_015728110.1 or WP_015728471.1 or WP_039450031.1 or WP_039450285.1

114. H2O transport via diffusion (extracellular to periplasm)
   H2O [extracellular space] <=> H2O [periplasm]
   Genes: WP_015728110.1 or WP_015728471.1 or WP_026050796.1 or WP_039447314.1 or WP_039450031.1 or WP_039450285.1 or WP_039451689.1 (can also be spontaneous)

115. H2s transport via diffusion (extracellular to periplasm)
   Hydrogen sulfide [extracellular space] <=> Hydrogen sulfide [periplasm]
   Genes: WP_015728110.1 or WP_015728471.1 or WP_039450031.1 or WP_039450285.1

116. Hydrogen transport via diffusion (extracellular to periplasm)
   H2 [extracellular space] <=> H2 [periplasm]
   Genes: WP_015728110.1 or WP_015728471.1 or WP_026050796.1 or WP_039450031.1 or WP_039450285.1 or WP_039451689.1

117. Mercury (Hg+2) transport via diffusion (extracellular to periplasm)
   Hg2+ [extracellular space] <=> Hg2+ [periplasm]
   Genes: WP_015728110.1 or WP_015728471.1 or WP_039450031.1 or WP_039450285.1

118. L-histidine transport via diffusion (extracellular to periplasm)
   L-Histidine [extracellular space] <=> L-Histidine [periplasm]
   Genes: WP_015728110.1 or WP_015728471.1 or WP_039450031.1 or WP_039450285.1

119. L-homoserine transport via diffusion (extracellular to periplasm)
   L-Homoserine [extracellular space] <=> L-Homoserine [periplasm]
   Genes: WP_015728110.1 or WP_015728471.1 or WP_039450031.1 or WP_039450285.1

120. Proton transport via diffusion (extracellular to periplasm)
   H+ [extracellular space] <=> H+ [periplasm]
   Genes: WP_015728110.1 or WP_015728471.1 or WP_026050796.1 or WP_039450031.1 or WP_039450285.1 or WP_039451689.1

121. Hexanoate transport via diffusion (extracellular to periplasm)
   Hexanoate (n-C6:0) [extracellular space] <=> Hexanoate (n-C6:0) [periplasm]
   Genes: WP_015728110.1 or WP_015728471.1 or WP_039450031.1 or WP_039450285.1

122. Hypoxanthine transport via diffusion (extracellular to periplasm)
   Hypoxanthine [extracellular space] <=> Hypoxanthine [periplasm]
   Genes: WP_015728110.1 or WP_015728471.1 or WP_026050796.1 or WP_039450031.1 or WP_039450285.1 or WP_039451689.1

123. L-isoleucine transport via diffusion (extracellular to periplasm)
   L-Isoleucine [extracellular space] <=> L-Isoleucine [periplasm]
   Genes: WP_015728110.1 or WP_015728471.1 or WP_026050796.1 or WP_039450031.1 or WP_039450285.1 or WP_039451689.1

124. IMP transport via diffusion (extracellular to periplasm)
   IMP [extracellular space] <=> IMP [periplasm]
   Genes: WP_015728110.1 or WP_015728471.1 or WP_039450031.1 or WP_039450285.1

125. Indole transport via diffusion (extracellular to periplasm)
   Indole [extracellular space] <=> Indole [periplasm]
   Genes: WP_015728110.1 or WP_015728471.1 or WP_039450031.1 or WP_039450285.1

126. Inositol transport via diffusion (extracellular to periplasm)
   Myo-Inositol [extracellular space] <=> Myo-Inositol [periplasm]
   Genes: WP_015728110.1 or WP_015728471.1 or WP_039450031.1 or WP_039450285.1

127. Potassium transport via diffusion (extracellular to periplasm)
   Potassium [extracellular space] <=> Potassium [periplasm]
   Genes: WP_015728110.1 or WP_015728471.1 or WP_026050796.1 or WP_039450031.1 or WP_039450285.1 or WP_039451689.1

128. L-alanyl-L-glutamate transport via diffusion (extracellular to periplasm)
   L-alanine-L-glutamate [extracellular space] <=> L-alanine-L-glutamate [periplasm]
   Genes: WP_015728110.1 or WP_015728471.1 or WP_039450285.1

129. Lactose transport via diffusion (extracellular to periplasm)
   Lactose [extracellular space] <=> Lactose [periplasm]
   Genes: WP_015728110.1 or WP_015728471.1 or WP_039450031.1 or WP_039450285.1

130. L-leucine transport via diffusion (extracellular to periplasm)
   L-Leucine [extracellular space] <=> L-Leucine [periplasm]
   Genes: WP_015728110.1 or WP_015728471.1 or WP_026050796.1 or WP_039450031.1 or WP_039450285.1 or WP_039451689.1

131. L-lysine transport via diffusion (extracellular to periplasm)
   L-Lysine [extracellular space] <=> L-Lysine [periplasm]
   Genes: WP_015728110.1 or WP_015728471.1 or WP_026050796.1 or WP_039450031.1 or WP_039450285.1 or WP_039451689.1

132. Malate transport via diffusion (extracellular to periplasm)
   L-Malate [extracellular space] <=> L-Malate [periplasm]
   Genes: WP_015728110.1 or WP_015728471.1 or WP_039450031.1 or WP_039450285.1

133. Mannose 6-phosphate transport via diffusion (extracellular to periplasm)
   D-Mannose 6-phosphate [extracellular space] <=> D-Mannose 6-phosphate [periplasm]
   Genes: WP_015728110.1 or WP_015728471.1 or WP_039450031.1 or WP_039450285.1

134. 2-O-alpha-mannosyl-D-glycerate transport via diffusion (extracellular to periplasm)
   2(alpha-D-Mannosyl)-D-glycerate [extracellular space] <=> 2(alpha-D-Mannosyl)-D-glycerate [periplasm]
   Genes: WP_015728110.1 or WP_015728471.1 or WP_039450031.1 or WP_039450285.1

135. Melibiose transport via diffusion (extracellular to periplasm)
   Melibiose [extracellular space] <=> Melibiose [periplasm]
   Genes: WP_015728110.1 or WP_015728471.1 or WP_039450031.1 or WP_039450285.1

136. Methanol transport via diffusion (extracellular to periplasm)
   Methanol [extracellular space] <=> Methanol [periplasm]
   Genes: WP_015728110.1 or WP_015728471.1 or WP_026050796.1 or WP_039450285.1 or WP_039451689.1

137. L-methionine transport via diffusion (extracellular to periplasm)
   L-Methionine [extracellular space] <=> L-Methionine [periplasm]
   Genes: WP_015728110.1 or WP_015728471.1 or WP_039450031.1 or WP_039450285.1

138. Magnesium (Mg+2) transport via diffusion (extracellular to periplasm)
   Magnesium [extracellular space] <=> Magnesium [periplasm]
   Genes: WP_015728110.1 or WP_015728471.1 or WP_026050796.1 or WP_039450031.1 or WP_039450285.1 or WP_039451689.1

139. Minocycline transport via diffusion (extracellular to periplasm)
   Minocycline [extracellular space] <=> Minocycline [periplasm]
   Genes: WP_015728110.1 or WP_015728471.1 or WP_039450285.1

140. Manganese (Mn+2) transport via diffusion (extracellular to periplasm)
   Mn2+ [extracellular space] <=> Mn2+ [periplasm]
   Genes: WP_015728110.1 or WP_015728471.1 or WP_026050796.1 or WP_039450031.1 or WP_039450285.1 or WP_039451689.1

141. Molybdate transport via diffusion (extracellular to periplasm)
   Molybdate [extracellular space] <=> Molybdate [periplasm]
   Genes: WP_015728110.1 or WP_015728471.1 or WP_026050796.1 or WP_039450031.1 or WP_039450285.1 or WP_039451689.1

142. Nitrious oxide transport via diffusion (extracellular to periplasm)
   Nitrous oxide [extracellular space] <=> Nitrous oxide [periplasm]
   Genes: WP_015728110.1 or WP_015728471.1 or WP_039450031.1 or WP_039450285.1

143. Nicotinic acid transport via diffusion (extracellular to periplasm)
   Nicotinate [extracellular space] <=> Nicotinate [periplasm]
   Genes: WP_015728110.1 or WP_015728471.1 or WP_039450031.1 or WP_039450285.1

144. Sodium transport via diffusion (extracellular to periplasm)
   Sodium [extracellular space] <=> Sodium [periplasm]
   Genes: WP_015728110.1 or WP_015728471.1 or WP_026050796.1 or WP_039450031.1 or WP_039450285.1 or WP_039451689.1

145. Ammonia transport via diffusion (extracellular to periplasm)
   Ammonium [extracellular space] <=> Ammonium [periplasm]
   Genes: WP_015728110.1 or WP_015728471.1 or WP_026050796.1 or WP_039450031.1 or WP_039450285.1 or WP_039451689.1 (can also be spontaneous)

146. Nickel transport via diffusion (extracellular to periplasm)
   Nickel [extracellular space] <=> Nickel [periplasm]
   Genes: WP_015728110.1 or WP_015728471.1 or WP_026050796.1 or WP_039450031.1 or WP_039450285.1 or WP_039451689.1

147. NMN transport via diffusion (extracellular to periplasm)
   NMN [extracellular space] <=> NMN [periplasm]
   Genes: WP_015728110.1 or WP_015728471.1 or WP_039450031.1 or WP_039450285.1

148. Nitrite transport via diffusion (extracellular to periplasm)
   Nitrite [extracellular space] <=> Nitrite [periplasm]
   Genes: WP_015728110.1 or WP_015728471.1 or WP_026050796.1 or WP_039450031.1 or WP_039450285.1 or WP_039451689.1

149. Nitrate transport via diffusion (extracellular to periplasm)
   Nitrate [extracellular space] <=> Nitrate [periplasm]
   Genes: WP_015728110.1 or WP_015728471.1 or WP_026050796.1 or WP_039450031.1 or WP_039450285.1 or WP_039451689.1

150. Nitric oxide transport via diffusion (extracellular to periplasm)
   Nitric oxide [extracellular space] <=> Nitric oxide [periplasm]
   Genes: WP_015728110.1 or WP_015728471.1 or WP_039450031.1 or WP_039450285.1

151. Oxygen transport via diffusion (extracellular to periplasm)
   O2 [extracellular space] <=> O2 [periplasm]
   Genes: WP_015728110.1 or WP_015728471.1 or WP_039450031.1 or WP_039450285.1

152. Octanoate transport via diffusion (extracellular to periplasm)
   Octanoate (n-C8:0) [extracellular space] <=> Octanoate (n-C8:0) [periplasm]
   Genes: WP_015728110.1 or WP_015728471.1 or WP_039450031.1 or WP_039450285.1

153. Ornithine transport via diffusion (extracellular to periplasm)
   Ornithine [extracellular space] <=> Ornithine [periplasm]
   Genes: WP_015728110.1 or WP_015728471.1 or WP_039450031.1 or WP_039450285.1

154. Phenethylacetaldehyde transport via diffusion (extracellular to periplasm)
   Phenylacetaldehyde [extracellular space] <=> Phenylacetaldehyde [periplasm]
   Genes: WP_015728110.1 or WP_015728471.1 or WP_039450031.1 or WP_039450285.1

155. L-phenylalanine transport via diffusion (extracellular to periplasm)
   L-Phenylalanine [extracellular space] <=> L-Phenylalanine [periplasm]
   Genes: WP_015728110.1 or WP_015728471.1 or WP_039450031.1 or WP_039450285.1

156. Phosphate transport via diffusion (extracellular to periplasm)
   Phosphate [extracellular space] <=> Phosphate [periplasm]
   Genes: WP_015728110.1 or WP_015728471.1 or WP_026050796.1 or WP_039450031.1 or WP_039450285.1 or WP_039451689.1

157. Propanal transport via diffusion (extracellular to periplasm)
   Propanal [extracellular space] <=> Propanal [periplasm]
   Genes: WP_015728110.1 or WP_015728471.1 or WP_039450031.1 or WP_039450285.1

158. Propionate transport via diffusion
   Propionate (n-C3:0) [extracellular space] <=> Propionate (n-C3:0) [periplasm]
   Genes: WP_015728110.1 or WP_015728471.1 or WP_026050796.1 or WP_039450031.1 or WP_039450285.1 or WP_039451689.1

159. 3-phenylpropionate transport via diffusion (extracellular to periplasm)
   Phenylpropanoate [extracellular space] <=> Phenylpropanoate [periplasm]
   Genes: WP_015728110.1 or WP_015728471.1 or WP_039450031.1 or WP_039450285.1

160. L-Prolinylglycine transport via diffusion (extracellular to periplasm)
   L-Prolinylglycine [extracellular space] <=> L-Prolinylglycine [periplasm]
   Genes: WP_015728110.1 or WP_015728471.1 or WP_039450031.1 or WP_039450285.1

161. L-proline transport via diffusion (extracellular to periplasm)
   L-Proline [extracellular space] <=> L-Proline [periplasm]
   Genes: WP_015728110.1 or WP_015728471.1 or WP_039450031.1 or WP_039450285.1

162. Putrescine transport via diffusion (extracellular to periplasm)
   Putrescine [extracellular space] <=> Putrescine [periplasm]
   Genes: WP_015728110.1 or WP_015728471.1 or WP_039450031.1 or WP_039450285.1

163. Pyridoxamine transport via diffusion (extracellular)
   Pyridoxamine [extracellular space] <=> Pyridoxamine [periplasm]
   Genes: WP_015728110.1 or WP_015728471.1 or WP_039450285.1

164. Pyruvate transport via diffusion (extracellular to periplasm)
   Pyruvate [extracellular space] <=> Pyruvate [periplasm]
   Genes: WP_015728110.1 or WP_015728471.1 or WP_026050796.1 or WP_039450031.1 or WP_039450285.1 or WP_039451689.1

165. Quinate transport via diffusion (extracellular to periplasm)
   Quinate [extracellular space] <=> Quinate [periplasm]
   Genes: WP_015728110.1 or WP_015728471.1 or WP_039450285.1

166. Raffinose transport transport via diffusion extracellular to periplasm
   Raffinose [extracellular space] <=> Raffinose [periplasm]
   Genes: WP_015728110.1 or WP_015728471.1 or WP_039448113.1 or WP_039450285.1

167. Ribose transport via diffusion (extracellular to periplasm)
   D-Ribose [extracellular space] <=> D-Ribose [periplasm]
   Genes: WP_015728110.1 or WP_015728471.1 or WP_039450031.1 or WP_039450285.1

168. Salicin transport transport via diffusion extracellular to periplasm
   Salicin [extracellular space] <=> Salicin [periplasm]
   Genes: WP_015728110.1 or WP_015728471.1 or WP_039448113.1 or WP_039450285.1

169. L-serine transport via diffusion (extracellular to periplasm)
   L-Serine [extracellular space] <=> L-Serine [periplasm]
   Genes: WP_015728110.1 or WP_015728471.1 or WP_039450031.1 or WP_039450285.1

170. Sulfite transport via diffusion (extracellular to periplasm)
   Sulfite [extracellular space] <=> Sulfite [periplasm]
   Genes: WP_015728110.1 or WP_015728471.1 or WP_026050796.1 or WP_039450031.1 or WP_039450285.1 or WP_039451689.1

171. Sulfate transport via diffusion (extracellular to periplasm)
   Sulfate [extracellular space] <=> Sulfate [periplasm]
   Genes: WP_015728110.1 or WP_015728471.1 or WP_026050796.1 or WP_039450031.1 or WP_039450285.1 or WP_039451689.1

172. Spermidine transport via diffusion (extracellular to periplasm)
   Spermidine [extracellular space] <=> Spermidine [periplasm]
   Genes: WP_015728110.1 or WP_015728471.1 or WP_039450031.1 or WP_039450285.1

173. Succinate transport via diffusion (extracellular to periplasm)
   Succinate [extracellular space] <=> Succinate [periplasm]
   Genes: WP_015728110.1 or WP_015728471.1 or WP_039450031.1 or WP_039450285.1

174. Sucrose transport transport via diffusion (extracellular to periplasm)
   Sucrose [extracellular space] <=> Sucrose [periplasm]
   Genes: WP_015728110.1 or WP_015728471.1 or WP_026050587.1 or WP_039450285.1

175. Sucrose transport via permease
   Sucrose [periplasm] => Sucrose [cytosol]
   Genes: WP_011081685.1

176. D-tartrate transport via diffusion (extracellular to periplasm)
   D-tartrate [extracellular space] <=> D-tartrate [periplasm]
   Genes: WP_015728110.1 or WP_015728471.1 or WP_039450285.1

177. Taurine transport via diffusion (extracellular to periplasm)
   Taurine [extracellular space] <=> Taurine [periplasm]
   Genes: WP_015728110.1 or WP_015728471.1 or WP_026050796.1 or WP_039450031.1 or WP_039450285.1 or WP_039451689.1

178. Thiocyanate transport via diffusion (extracellular to periplasm)
   Thiocyanate [extracellular space] <=> Thiocyanate [periplasm]
   Genes: WP_015728110.1 or WP_015728471.1 or WP_039450031.1 or WP_039450285.1

179. Tetrathionate transport via diffusion extracellular to periplasm
   Tetrathionate [extracellular space] <=> Tetrathionate [periplasm]
   Genes: WP_015728471.1 or WP_039450285.1

180. Thymidine transport via diffusion (extracellular to periplasm)
   Thymidine [extracellular space] <=> Thymidine [periplasm]
   Genes: WP_015728110.1 or WP_015728471.1 or WP_039450031.1 or WP_039450285.1

181. Thiamine transport via diffusion (extracellular to periplasm)
   Thiamin [extracellular space] <=> Thiamin [periplasm]
   Genes: WP_015728110.1 or WP_015728471.1 or WP_039450031.1 or WP_039450285.1

182. L-threonine transport via diffusion (extracellular to periplasm)
   L-Threonine [extracellular space] <=> L-Threonine [periplasm]
   Genes: WP_015728110.1 or WP_015728471.1 or WP_039450031.1 or WP_039450285.1

183. Trimethylamine N-oxide transport via diffusion (extracellular to periplasm)
   Trimethylamine N-oxide [extracellular space] <=> Trimethylamine N-oxide [periplasm]
   Genes: WP_015728110.1 or WP_015728471.1 or WP_039450031.1 or WP_039450285.1

184. Trimethylamine transport via diffusion (extracellular to periplasm)
   Trimethylamine [extracellular space] <=> Trimethylamine [periplasm]
   Genes: WP_015728110.1 or WP_015728471.1 or WP_039450031.1 or WP_039450285.1

185. Trehalose transport via diffusion (extracellular to periplasm)
   Trehalose [extracellular space] <=> Trehalose [periplasm]
   Genes: WP_015728110.1 or WP_015728471.1 or WP_039450031.1 or WP_039450285.1

186. L-tryptophan transport via diffusion (extracellular to periplasm)
   L-Tryptophan [extracellular space] <=> L-Tryptophan [periplasm]
   Genes: WP_015728110.1 or WP_015728471.1 or WP_039450031.1 or WP_039450285.1

187. Thiosulfate transport via diffusion (extracellular to periplasm)
   Thiosulfate [extracellular space] <=> Thiosulfate [periplasm]
   Genes: WP_015728110.1 or WP_015728471.1 or WP_026050796.1 or WP_039450031.1 or WP_039450285.1 or WP_039451689.1

188. Tetracycline transport via diffusion (extracellular to periplasm)
   Tetracycline [extracellular space] <=> Tetracycline [periplasm]
   Genes: WP_015728110.1 or WP_015728471.1 or WP_039450285.1

189. L-tyrosine transport via diffusion (extracellular to periplasm)
   L-Tyrosine [extracellular space] <=> L-Tyrosine [periplasm]
   Genes: WP_015728110.1 or WP_015728471.1 or WP_039450031.1 or WP_039450285.1

190. UDP-N-acetyl-D-glucosamine transport via diffusion (extracellular to periplasm)
   UDP-N-acetyl-D-glucosamine [extracellular space] <=> UDP-N-acetyl-D-glucosamine [periplasm]
   Genes: WP_015728110.1 or WP_015728471.1 or WP_039450031.1 or WP_039450285.1

191. UDP-N-acetyl-D-galactosamine transport via diffusion (extracellular to periplasm)
   UDP-N-acetyl-D-galactosamine [extracellular space] <=> UDP-N-acetyl-D-galactosamine [periplasm]
   Genes: WP_015728110.1 or WP_015728471.1 or WP_039450031.1 or WP_039450285.1

192. UDPgalactose transport via diffusion (extracellular to periplasm)
   UDPgalactose [extracellular space] <=> UDPgalactose [periplasm]
   Genes: WP_015728110.1 or WP_015728471.1 or WP_039450031.1 or WP_039450285.1

193. UDP-D-glucuronate transport via diffusion (extracellular to periplasm)
   UDP-D-glucuronate [extracellular space] <=> UDP-D-glucuronate [periplasm]
   Genes: WP_015728110.1 or WP_015728471.1 or WP_039450031.1 or WP_039450285.1

194. UDPglucose transport via diffusion (extracellular to periplasm)
   UDPglucose [extracellular space] <=> UDPglucose [periplasm]
   Genes: WP_015728110.1 or WP_015728471.1 or WP_039450031.1 or WP_039450285.1

195. UMP transport via diffusion (extracellular to periplasm)
   UMP [extracellular space] <=> UMP [periplasm]
   Genes: WP_015728110.1 or WP_015728471.1 or WP_039450031.1 or WP_039450285.1

196. Urea transport via diffusion (extracellular to periplasm)
   Urea [extracellular space] <=> Urea [periplasm]
   Genes: WP_015728110.1 or WP_015728471.1 or WP_039450031.1 or WP_039450285.1

197. L-valine transport via diffusion (extracellular to periplasm)
   L-Valine [extracellular space] <=> L-Valine [periplasm]
   Genes: WP_015728110.1 or WP_015728471.1 or WP_026050796.1 or WP_039450031.1 or WP_039450285.1 or WP_039451689.1

198. Xanthine transport via diffusion (extracellular to periplasm)
   Xanthine [extracellular space] <=> Xanthine [periplasm]
   Genes: WP_015728110.1 or WP_015728471.1 or WP_039450031.1 or WP_039450285.1

199. XMP transport via diffusion (extracellular to periplasm)
   Xanthosine 5'-phosphate [extracellular space] <=> Xanthosine 5'-phosphate [periplasm]
   Genes: WP_015728110.1 or WP_015728471.1 or WP_039450031.1 or WP_039450285.1

200. Xanthosine transport via diffusion (extracellular to periplasm)
   Xanthosine [extracellular space] <=> Xanthosine [periplasm]
   Genes: WP_015728110.1 or WP_015728471.1 or WP_039450031.1 or WP_039450285.1

201. Zinc (Zn+2) transport via diffusion (extracellular to periplasm)
   Zinc [extracellular space] <=> Zinc [periplasm]
   Genes: WP_015728110.1 or WP_015728471.1 or WP_026050796.1 or WP_039450031.1 or WP_039450285.1 or WP_039451689.1

Subsystem: Transport, Outer Membrane Porin